Pathway: Propanoate metabolism - Halobacillus amylolyticus
KEGG pathway hamy00640
Organism: Halobacillus amylolyticus (Prokaryotes > Bacteria > Bacilli > Halobacillus)
Genes are placed on KEGG's reference pathway by orthology. The organism may not use every step.
Class: Metabolism > Carbohydrate metabolism

[Reactions]
- Propanoyl-CoA <=> Propenoyl-CoA. Electron-transferring flavoprotein + Propanoyl-CoA <=> Reduced electron-transferring flavoprotein + Propenoyl-CoA (R04432, EC 1.3.8.1). Catalysed by butyryl-CoA dehydrogenase: MUO15_16735.
- 3-Oxopropanoate => Acetyl-CoA. 3-Oxopropanoate + CoA + NAD+ <=> Acetyl-CoA + CO2 + NADH + H+ (R00705, EC 1.2.1.18, 1.2.1.27). Catalysed by malonate-semialdehyde dehydrogenase (acetylating) / methylmalonate-semialdehyde dehydrogenase: MUO15_17950.
- 3-Oxopropanoate => Acetyl-CoA. 3-Oxopropanoate + CoA + NADP+ <=> Acetyl-CoA + CO2 + NADPH + H+ (R00706, EC 1.2.1.18). Catalysed by malonate-semialdehyde dehydrogenase (acetylating) / methylmalonate-semialdehyde dehydrogenase: MUO15_17950.
- Propanoyl-CoA => (S)-Methylmalonyl-CoA. ATP + Propanoyl-CoA + HCO3- <=> ADP + Orthophosphate + (S)-Methylmalonyl-CoA (R01859, EC 6.4.1.3). Catalysed by propionyl-CoA carboxylase beta subunit: MUO15_02280.
- (S)-Methylmalonyl-CoA <=> (R)-Methylmalonyl-CoA. (R)-Methylmalonyl-CoA <=> (S)-Methylmalonyl-CoA (R02765, EC 5.1.99.1). Catalysed by methylmalonyl-CoA/ethylmalonyl-CoA epimerase: MUO15_15405.
- (R)-Methylmalonyl-CoA <=> Succinyl-CoA (R00833, EC 5.4.99.2). Catalysed by methylmalonyl-CoA mutase, N-terminal domain: MUO15_02270.
- Oxaloacetate + Propanoyl-CoA <=> 2-Methylcitrate. 2-Methylcitrate + CoA <=> Propanoyl-CoA + Oxaloacetate + H2O (R00931, EC 2.3.3.5). Catalysed by 2-methylcitrate synthase: citZ (MUO15_20760).
- 2-Methylcitrate => (Z)-But-2-ene-1,2,3-tricarboxylate. 2-Methylcitrate <=> (Z)-But-2-ene-1,2,3-tricarboxylate + H2O (R04424, EC 4.2.1.79). Catalysed by 2-methylcitrate dehydratase: MUO15_04555.
- (Z)-But-2-ene-1,2,3-tricarboxylate <=> (2S,3R)-3-Hydroxybutane-1,2,3-tricarboxylate. (2S,3R)-3-Hydroxybutane-1,2,3-tricarboxylate <=> (Z)-But-2-ene-1,2,3-tricarboxylate + H2O (R04425, EC 4.2.1.99). Catalysed by aconitate hydratase A / 2-methylisocitrate dehydratase: acnA (MUO15_03530).
- (2S,3R)-3-Hydroxybutane-1,2,3-tricarboxylate <=> Succinate. (2S,3R)-3-Hydroxybutane-1,2,3-tricarboxylate <=> Pyruvate + Succinate (R00409, EC 4.1.3.30). Catalysed by methylisocitrate lyase: prpB (MUO15_04560).
- Propanoyl-CoA <=> Propionyladenylate. Propionyladenylate + CoA <=> AMP + Propanoyl-CoA (R00926, EC 6.2.1.1). Catalysed by acetyl-CoA synthetase: MUO15_03410, MUO15_08090, acsA (MUO15_12025).
- Propionyladenylate <=> Propanoate. ATP + Propanoate <=> Diphosphate + Propionyladenylate (R01354, EC 6.2.1.1). Catalysed by acetyl-CoA synthetase: MUO15_03410, MUO15_08090, acsA.
- Propanoyl phosphate <=> Propanoyl-CoA. Propanoyl-CoA + Orthophosphate <=> Propanoyl phosphate + CoA (R00921, EC 2.3.1.8). Catalysed by phosphate acetyltransferase: pta (MUO15_16540).
- Thiamin diphosphate + 2-Oxobutanoate => 2-(alpha-Hydroxypropyl)thiamine diphosphate. 2-Oxobutanoate + Thiamin diphosphate <=> 2-(alpha-Hydroxypropyl)thiamine diphosphate + CO2 (R10996, EC 1.2.4.4). Catalysed by 2-oxoisovalerate dehydrogenase E1 component subunit alpha: MUO15_02230; 2-oxoisovalerate dehydrogenase E1 component subunit beta: MUO15_02235.
- 2-(alpha-Hydroxypropyl)thiamine diphosphate + Enzyme N6-(lipoyl)lysine <=> Enzyme N6-(S-propyldihydrolipoyl)lysine + Thiamin diphosphate (R10997, EC 1.2.4.4). Catalysed by 2-oxoisovalerate dehydrogenase E1 component subunit alpha: MUO15_02230; 2-oxoisovalerate dehydrogenase E1 component subunit beta: MUO15_02235.
- Enzyme N6-(S-propyldihydrolipoyl)lysine => Enzyme N6-(dihydrolipoyl)lysine + Propanoyl-CoA. Propanoyl-CoA + Enzyme N6-(dihydrolipoyl)lysine <=> CoA + Enzyme N6-(S-propyldihydrolipoyl)lysine (R10998, EC 2.3.1.168). Catalysed by 2-oxoisovalerate dehydrogenase E2 component (dihydrolipoyl transacylase): MUO15_02240.
- Enzyme N6-(dihydrolipoyl)lysine => Enzyme N6-(lipoyl)lysine. Enzyme N6-(dihydrolipoyl)lysine + NAD+ <=> Enzyme N6-(lipoyl)lysine + NADH + H+ (R07618, EC 1.8.1.4). Catalysed by dihydrolipoyl dehydrogenase: lpdA (MUO15_02225), lpdA (MUO15_05605), lpdA (MUO15_20870).
- Propanoate <=> Propanoyl phosphate. ATP + Propanoate <=> ADP + Propanoyl phosphate (R01353, EC 2.7.2.1). Catalysed by acetate kinase: MUO15_20625.
- Propenoyl-CoA => Propanoyl-CoA. Propanoyl-CoA + NADP+ <=> Propenoyl-CoA + NADPH + H+ (R00919, EC 1.3.1.-). Catalysed by acrylyl-CoA reductase (NADPH): MUO15_08275.
- Acetyl-CoA => Malonyl-CoA. ATP + Acetyl-CoA + HCO3- <=> ADP + Orthophosphate + Malonyl-CoA (R00742, EC 6.4.1.2). Catalysed by acetyl-CoA carboxylase, biotin carboxylase subunit: MUO15_03435; acetyl-CoA carboxylase carboxyl transferase subunit alpha: accA (MUO15_20735); acetyl-CoA carboxylase carboxyl transferase subunit beta: accD (MUO15_20730); acetyl-CoA carboxylase biotin carboxyl carrier protein: accB (MUO15_02110), MUO15_03430.
- (S)-Methylmalonate semialdehyde => Propanoyl-CoA. (S)-Methylmalonate semialdehyde + CoA + NAD+ <=> Propanoyl-CoA + CO2 + NADH + H+ (R00935, EC 1.2.1.27). Catalysed by malonate-semialdehyde dehydrogenase (acetylating) / methylmalonate-semialdehyde dehydrogenase: MUO15_17950.
- Succinate <=> Succinyl-CoA. ATP + Succinate + CoA <=> ADP + Orthophosphate + Succinyl-CoA (R00405, EC 6.2.1.5). Catalysed by succinyl-CoA synthetase alpha subunit: sucD (MUO15_04260); succinyl-CoA synthetase beta subunit: sucC (MUO15_04265).
- Glycerone phosphate => Methylglyoxal. Glycerone phosphate <=> Methylglyoxal + Orthophosphate (R01016, EC 4.2.3.3). Catalysed by methylglyoxal synthase: mgsA (MUO15_02890).
- (S)-Lactaldehyde <=> Methylglyoxal. (S)-Lactaldehyde + NADP+ <=> Methylglyoxal + NADPH + H+ (R02260, EC 1.1.1.283). Catalysed by methylglyoxal/glyoxal reductase: MUO15_07315.

[Modules complete in this genome]
- Methylcitrate cycle (M00982)
